Pathway: Tyrosine metabolism - Rouxiella badensis subsp. acadiensis
KEGG pathway rbad00350
Organism: Rouxiella badensis subsp. acadiensis (Prokaryotes > Bacteria > Enterobacteria > Rouxiella)
Derived from the reference map by orthology, which does not show that the pathway is active here.
Class: Metabolism > Amino acid metabolism

## Reactions
  L-Tyrosine <=> 3-(4-Hydroxyphenyl)pyruvate. L-Tyrosine + 2-Oxoglutarate <=> 3-(4-Hydroxyphenyl)pyruvate + L-Glutamate (R00734, EC 2.6.1.1, 2.6.1.57, 2.6.1.9). Catalysed by aspartate aminotransferase: H2866_00710, H2866_17195, H2866_22285; aspartate aminotransferase: H2866_14665; histidinol-phosphate aminotransferase: hisC (H2866_20885); aromatic-amino-acid transaminase: H2866_09725.
  Tyramine => 4-Hydroxyphenylacetaldehyde. Tyramine + H2O + Oxygen <=> 4-Hydroxyphenylacetaldehyde + Ammonia + Hydrogen peroxide (R02382, EC 1.4.3.-). Catalysed by tyramine oxidase subunit A: H2866_17095; tyramine oxidase subunit B: H2866_17085.
  3-Fumarylpyruvate => Pyruvate + Fumarate. 3-Fumarylpyruvate + H2O <=> Fumarate + Pyruvate (R01085, EC 3.7.1.20). Catalysed by fumarylpyruvate hydrolase: H2866_21100.
  4-Hydroxyphenylacetaldehyde => 4-Hydroxyphenylethanol. 4-Hydroxyphenylethanol + NAD+ <=> 4-Hydroxyphenylacetaldehyde + NADH + H+ (R04304, EC 1.1.1.90). Catalysed by aryl-alcohol dehydrogenase: H2866_14060.
  Succinate semialdehyde => Succinate. Succinate semialdehyde + NAD+ + H2O <=> Succinate + NADH + H+ (R00713, EC 1.2.1.16). Catalysed by succinate-semialdehyde dehydrogenase / glutarate-semialdehyde dehydrogenase: H2866_10055, H2866_13950.
  Succinate semialdehyde => Succinate. Succinate semialdehyde + NADP+ + H2O <=> Succinate + NADPH + H+ (R00714, EC 1.2.1.16, 1.2.1.79). Catalysed by succinate-semialdehyde dehydrogenase / glutarate-semialdehyde dehydrogenase: H2866_10055, H2866_13950.
  Dopamine => 3,4-Dihydroxyphenylacetaldehyde. Dopamine + H2O + Oxygen <=> 3,4-Dihydroxyphenylacetaldehyde + Ammonia + Hydrogen peroxide (R04300, EC 1.4.3.-). Catalysed by tyramine oxidase subunit A: H2866_17095; tyramine oxidase subunit B: H2866_17085.
  3,4-Dihydroxyphenylethyleneglycol <=> 3,4-Dihydroxymandelaldehyde. 3,4-Dihydroxyphenylethyleneglycol + NAD+ <=> 3,4-Dihydroxymandelaldehyde + NADH + H+ (R04880, EC 1.1.1.1). Catalysed by S-(hydroxymethyl)glutathione dehydrogenase / alcohol dehydrogenase: H2866_21215; acetaldehyde dehydrogenase / alcohol dehydrogenase: adhE (H2866_16320); alcohol dehydrogenase, propanol-preferring: adhP (H2866_19390).
